Galactose metabolism in Ascosphaera apis ARSEF 7405

Class: Carbohydrate metabolism. Proteins placed by automatic annotation (unreviewed entries).

Member: UDP-glucose--hexose-1-phosphate uridylyltransferase (EC 2.7.7.12). Genes: AAP_02606 (A0A166NXZ1)
  alpha-D-galactose 1-phosphate + UDP-alpha-D-glucose = alpha-D-glucose 1-phosphate + UDP-alpha-D-galactose [RHEA:13989]
